L-tryptophan biosynthesis in Mobiluncus porci

Class: Amino-acid biosynthesis. Proteins placed by automatic annotation (unreviewed entries).

Sub-pathway: L-tryptophan from chorismate
Step 2 of 5: anthranilate phosphoribosyltransferase (EC 2.4.2.18). Genes: trpD (FYJ63_07835, A0A7K0K3Y4)
  N-(5-phospho-beta-D-ribosyl)anthranilate + diphosphate = 5-phospho-alpha-D-ribose 1-diphosphate + anthranilate [RHEA:11768]
Step 3 of 5: phosphoribosylanthranilate isomerase (EC 5.3.1.24). Genes: trpF (FYJ63_07845, A0A7K0K3T5)
  N-(5-phospho-beta-D-ribosyl)anthranilate = 1-(2-carboxyphenylamino)-1-deoxy-D-ribulose 5-phosphate [RHEA:21540]
Step 4 of 5: indole-3-glycerol-phosphate synthase (EC 4.1.1.48). Genes: FYJ63_08905 (A0A7K0K4D8), trpC (FYJ63_07840, A0A7K0K527)
  1-(2-carboxyphenylamino)-1-deoxy-D-ribulose 5-phosphate + H(+) = (1S,2R)-1-C-(indol-3-yl)glycerol 3-phosphate + CO2 + H2O [RHEA:23476]
Step 5 of 5: tryptophan synthase (EC 4.2.1.20). Genes: FYJ63_03890 (A0A7K0K1M9), trpB (FYJ63_07850, A0A7K0K3T7), trpA (FYJ63_07855, A0A7K0K3Z8)
  (1S,2R)-1-C-(indol-3-yl)glycerol 3-phosphate + L-serine = D-glyceraldehyde 3-phosphate + L-tryptophan + H2O [RHEA:10532]
